Organism: Chryseobacterium oncorhynchi. Proteins placed by automatic annotation (unreviewed entries).

Sub-pathway: CTP from cytidine
Step 1 of 3: uridine/cytidine kinase (EC 2.7.1.48). Genes: C1638_001420 (A0A316X0A7)
  uridine + ATP = UMP + ADP + H(+) [RHEA:16825]
  cytidine + ATP = CMP + ADP + H(+) [RHEA:24674]

Pathway: CTP biosynthesis via salvage pathway (pyrimidine metabolism) in Chryseobacterium oncorhynchi.
